Pathway: Biosynthesis of siderophore group nonribosomal peptides - Streptomyces collinus
KEGG pathway sci01053
Organism: Streptomyces collinus (Prokaryotes > Bacteria > Actinomycetota > Streptomyces)
Genes are placed on KEGG's reference pathway by orthology. The organism may not use every step.
Only part of this genome's gene assignments is listed here.
Class: Metabolism > Metabolism of terpenoids and polyketides

[Reactions]
  2,3-Dihydroxybenzoate => Enterochelin. 6 ATP + 3 2,3-Dihydroxybenzoate + 3 L-Serine <=> Enterochelin + 6 AMP + 6 Diphosphate (R07644, EC 6.3.2.14). Catalysed by enterobactin synthetase component D / holo-[acyl-carrier protein] synthase: kirP (B446_01700), B446_30475, kirP (B446_33590).
